Organism: Leersia perrieri. Proteins placed by automatic annotation (unreviewed entries).

Sub-pathway: trans-cinnamate from L-phenylalanine
Step 1 of 1: phenylalanine ammonia-lyase (EC 4.3.1.24); phenylalanine/tyrosine ammonia-lyase (EC 4.3.1.25). Genes: LPERR02G20080 (A0A0D9VII0), LPERR02G20220 (A0A0D9VIJ6), LPERR02G20230 (A0A0D9VIJ8), LPERR02G20240 (A0A0D9VIJ9), LPERR02G20250 (A0A0D9VIK0), LPERR04G15280 (A0A0D9W775), LPERR05G13730 (A0A0D9WGS7)
  L-phenylalanine = (E)-cinnamate + NH4(+) [RHEA:21384]

Pathway: trans-cinnamate biosynthesis (phenylpropanoid metabolism) in Leersia perrieri.
